A KEGG organism pathway
Organism: Dryobates pubescens (Downy woodpecker) (Eukaryotes > Animals > Birds > other Telluraves)
Genes are placed on KEGG's reference pathway by orthology. The organism may not use every step.

Reaction sequence 1:
1. Acyl-CoA + Acetyl-CoA => 3-Oxoacyl-CoA. Acyl-CoA + Acetyl-CoA <=> CoA + 3-Oxoacyl-CoA (R00391, EC 2.3.1.16). Catalysed by acetyl-CoA acyltransferase: HADHB (104304357).
2. 3-Oxoacyl-CoA <=> (3S)-3-Hydroxyacyl-CoA. (3S)-3-Hydroxyacyl-CoA + NAD+ <=> 3-Oxoacyl-CoA + NADH + H+ (R01778, EC 1.1.1.211, 1.1.1.35). Catalysed by 3-hydroxyacyl-CoA dehydrogenase: HADH (104301798); enoyl-CoA hydratase / long-chain 3-hydroxyacyl-CoA dehydrogenase: HADHA (104304364).
3. (3S)-3-Hydroxyacyl-CoA <=> trans-2,3-Dehydroacyl-CoA. (3S)-3-Hydroxyacyl-CoA <=> trans-2,3-Dehydroacyl-CoA + H2O (R02685, EC 4.2.1.17). Catalysed by enoyl-CoA hydratase / long-chain 3-hydroxyacyl-CoA dehydrogenase: HADHA.
4. trans-2,3-Dehydroacyl-CoA => Acyl-CoA. Acyl-CoA + NADP+ <=> trans-2,3-Dehydroacyl-CoA + NADPH + H+ (R07162, EC 1.3.1.38). Catalysed by mitochondrial enoyl-[acyl-carrier protein] reductase / trans-2-enoyl-CoA reductase: MECR (104309302).
5. From the substrate of step 1: Butanoyl-CoA + Acetyl-CoA => 3-Oxohexanoyl-CoA. Acetyl-CoA + Butanoyl-CoA <=> CoA + 3-Oxohexanoyl-CoA (R01177, EC 2.3.1.16). Catalysed by acetyl-CoA acyltransferase: HADHB.
6. 3-Oxohexanoyl-CoA <=> (S)-Hydroxyhexanoyl-CoA. (S)-Hydroxyhexanoyl-CoA + NAD+ <=> 3-Oxohexanoyl-CoA + NADH + H+ (R04748, EC 1.1.1.211, 1.1.1.35). Catalysed by 3-hydroxyacyl-CoA dehydrogenase: HADH; enoyl-CoA hydratase / long-chain 3-hydroxyacyl-CoA dehydrogenase: HADHA.
7. (S)-Hydroxyhexanoyl-CoA <=> trans-Hex-2-enoyl-CoA. (S)-Hydroxyhexanoyl-CoA <=> trans-Hex-2-enoyl-CoA + H2O (R04749, EC 4.2.1.17). Catalysed by enoyl-CoA hydratase / long-chain 3-hydroxyacyl-CoA dehydrogenase: HADHA.
8. trans-Hex-2-enoyl-CoA => Hexanoyl-CoA. trans-Hex-2-enoyl-CoA + NADPH + H+ <=> Hexanoyl-CoA + NADP+ (R06985, EC 1.3.1.38). Catalysed by mitochondrial enoyl-[acyl-carrier protein] reductase / trans-2-enoyl-CoA reductase: MECR.
9. Hexanoyl-CoA + Acetyl-CoA => 3-Oxooctanoyl-CoA. Hexanoyl-CoA + Acetyl-CoA <=> CoA + 3-Oxooctanoyl-CoA (R04747, EC 2.3.1.16). Catalysed by acetyl-CoA acyltransferase: HADHB.
10. 3-Oxooctanoyl-CoA <=> (S)-3-Hydroxyoctanoyl-CoA. (S)-3-Hydroxyoctanoyl-CoA + NAD+ <=> 3-Oxooctanoyl-CoA + NADH + H+ (R04745, EC 1.1.1.211, 1.1.1.35). Catalysed by 3-hydroxyacyl-CoA dehydrogenase: HADH; enoyl-CoA hydratase / long-chain 3-hydroxyacyl-CoA dehydrogenase: HADHA.
11. (S)-3-Hydroxyoctanoyl-CoA <=> trans-Oct-2-enoyl-CoA. (S)-3-Hydroxyoctanoyl-CoA <=> trans-Oct-2-enoyl-CoA + H2O (R04746, EC 4.2.1.17). Catalysed by enoyl-CoA hydratase / long-chain 3-hydroxyacyl-CoA dehydrogenase: HADHA.
12. trans-Oct-2-enoyl-CoA => Octanoyl-CoA. Octanoyl-CoA + NADP+ <=> trans-Oct-2-enoyl-CoA + NADPH + H+ (R03776, EC 1.3.1.38). Catalysed by mitochondrial enoyl-[acyl-carrier protein] reductase / trans-2-enoyl-CoA reductase: MECR.
13. Octanoyl-CoA + Acetyl-CoA => 3-Oxodecanoyl-CoA. Octanoyl-CoA + Acetyl-CoA <=> CoA + 3-Oxodecanoyl-CoA (R03778, EC 2.3.1.16). Catalysed by acetyl-CoA acyltransferase: HADHB.
14. 3-Oxodecanoyl-CoA <=> (S)-Hydroxydecanoyl-CoA. (S)-Hydroxydecanoyl-CoA + NAD+ <=> 3-Oxodecanoyl-CoA + NADH + H+ (R04743, EC 1.1.1.211, 1.1.1.35). Catalysed by 3-hydroxyacyl-CoA dehydrogenase: HADH; enoyl-CoA hydratase / long-chain 3-hydroxyacyl-CoA dehydrogenase: HADHA.
15. (S)-Hydroxydecanoyl-CoA <=> trans-Dec-2-enoyl-CoA. (S)-Hydroxydecanoyl-CoA <=> trans-Dec-2-enoyl-CoA + H2O (R04744, EC 4.2.1.17). Catalysed by enoyl-CoA hydratase / long-chain 3-hydroxyacyl-CoA dehydrogenase: HADHA.
16. trans-Dec-2-enoyl-CoA => Decanoyl-CoA. Decanoyl-CoA + NADP+ <=> trans-Dec-2-enoyl-CoA + NADPH + H+ (R04753, EC 1.3.1.38). Catalysed by mitochondrial enoyl-[acyl-carrier protein] reductase / trans-2-enoyl-CoA reductase: MECR.
17. Decanoyl-CoA + Acetyl-CoA => 3-Oxododecanoyl-CoA. Decanoyl-CoA + Acetyl-CoA <=> CoA + 3-Oxododecanoyl-CoA (R04742, EC 2.3.1.16). Catalysed by acetyl-CoA acyltransferase: HADHB.
18. 3-Oxododecanoyl-CoA <=> (S)-3-Hydroxydodecanoyl-CoA. (S)-3-Hydroxydodecanoyl-CoA + NAD+ <=> 3-Oxododecanoyl-CoA + NADH + H+ (R04741, EC 1.1.1.211, 1.1.1.35). Catalysed by 3-hydroxyacyl-CoA dehydrogenase: HADH; enoyl-CoA hydratase / long-chain 3-hydroxyacyl-CoA dehydrogenase: HADHA.
19. (S)-3-Hydroxydodecanoyl-CoA <=> 2-trans-Dodecenoyl-CoA. (S)-3-Hydroxydodecanoyl-CoA <=> 2-trans-Dodecenoyl-CoA + H2O (R04170, EC 4.2.1.17). Catalysed by enoyl-CoA hydratase / long-chain 3-hydroxyacyl-CoA dehydrogenase: HADHA.
20. 2-trans-Dodecenoyl-CoA => Lauroyl-CoA. Lauroyl-CoA + NADP+ <=> 2-trans-Dodecenoyl-CoA + NADPH + H+ (R03856, EC 1.3.1.38). Catalysed by mitochondrial enoyl-[acyl-carrier protein] reductase / trans-2-enoyl-CoA reductase: MECR.
21. Lauroyl-CoA + Acetyl-CoA => 3-Oxotetradecanoyl-CoA. Lauroyl-CoA + Acetyl-CoA <=> CoA + 3-Oxotetradecanoyl-CoA (R03858, EC 2.3.1.16). Catalysed by acetyl-CoA acyltransferase: HADHB.
22. 3-Oxotetradecanoyl-CoA <=> (S)-3-Hydroxytetradecanoyl-CoA. (S)-3-Hydroxytetradecanoyl-CoA + NAD+ <=> 3-Oxotetradecanoyl-CoA + NADH (R04739, EC 1.1.1.211, 1.1.1.35). Catalysed by 3-hydroxyacyl-CoA dehydrogenase: HADH; enoyl-CoA hydratase / long-chain 3-hydroxyacyl-CoA dehydrogenase: HADHA.
23. (S)-3-Hydroxytetradecanoyl-CoA <=> trans-Tetradec-2-enoyl-CoA. (S)-3-Hydroxytetradecanoyl-CoA <=> trans-Tetradec-2-enoyl-CoA + H2O (R04740, EC 4.2.1.17). Catalysed by enoyl-CoA hydratase / long-chain 3-hydroxyacyl-CoA dehydrogenase: HADHA.
24. trans-Tetradec-2-enoyl-CoA => Tetradecanoyl-CoA. Tetradecanoyl-CoA + NADP+ <=> trans-Tetradec-2-enoyl-CoA + NADPH + H+ (R03989, EC 1.3.1.38). Catalysed by mitochondrial enoyl-[acyl-carrier protein] reductase / trans-2-enoyl-CoA reductase: MECR.
25. Tetradecanoyl-CoA + Acetyl-CoA => 3-Oxopalmitoyl-CoA. Tetradecanoyl-CoA + Acetyl-CoA <=> CoA + 3-Oxopalmitoyl-CoA (R03991, EC 2.3.1.16). Catalysed by acetyl-CoA acyltransferase: HADHB.
26. 3-Oxopalmitoyl-CoA <=> (S)-3-Hydroxyhexadecanoyl-CoA. (S)-3-Hydroxyhexadecanoyl-CoA + NAD+ <=> 3-Oxopalmitoyl-CoA + NADH + H+ (R04737, EC 1.1.1.211, 1.1.1.35). Catalysed by 3-hydroxyacyl-CoA dehydrogenase: HADH; enoyl-CoA hydratase / long-chain 3-hydroxyacyl-CoA dehydrogenase: HADHA.
27. (S)-3-Hydroxyhexadecanoyl-CoA <=> trans-Hexadec-2-enoyl-CoA. (S)-3-Hydroxyhexadecanoyl-CoA <=> trans-Hexadec-2-enoyl-CoA + H2O (R04738, EC 4.2.1.17). Catalysed by enoyl-CoA hydratase / long-chain 3-hydroxyacyl-CoA dehydrogenase: HADHA.
28. trans-Hexadec-2-enoyl-CoA => Palmitoyl-CoA. Palmitoyl-CoA + NADP+ <=> trans-Hexadec-2-enoyl-CoA + NADPH + H+ (R01278, EC 1.3.1.38). Catalysed by mitochondrial enoyl-[acyl-carrier protein] reductase / trans-2-enoyl-CoA reductase: MECR.

Further reactions:
* Palmitoyl-CoA => Hexadecanoic acid. Palmitoyl-CoA + H2O <=> CoA + Hexadecanoic acid (R01274, EC 3.1.2.2, 3.1.2.22). Catalysed by acyl-coenzyme A thioesterase 1/2/4: 104298858, 104300331, 104300358; palmitoyl-protein thioesterase: PPT1 (104307475); acyl-coenzyme A thioesterase 7: ACOT7 (104309894).
* Malonyl-CoA + Very-long-chain acyl-CoA => Very-long-chain 3-oxoacyl-CoA. Very-long-chain acyl-CoA + Malonyl-CoA <=> Very-long-chain 3-oxoacyl-CoA + CO2 + CoA (R10825, EC 2.3.1.199). Catalysed by elongation of very long chain fatty acids protein 6: ELOVL6 (104304148); elongation of very long chain fatty acids protein 2: ELOVL2 (104302284); elongation of very long chain fatty acids protein 5: ELOVL5 (104303530); elongation of very long chain fatty acids protein 1: ELOVL1 (104301548); elongation of very long chain fatty acids protein 4: 104306296, ELOVL4 (104306462); elongation of very long chain fatty acids protein 7: ELOVL7 (104308840).
* Very-long-chain 3-oxoacyl-CoA => Very-long-chain (3R)-3-hydroxyacyl-CoA. Very-long-chain (3R)-3-hydroxyacyl-CoA + NADP+ <=> Very-long-chain 3-oxoacyl-CoA + NADPH + H+ (R10826, EC 1.1.1.330). Catalysed by 17beta-estradiol 17-dehydrogenase / very-long-chain 3-oxoacyl-CoA reductase: HSD17B12 (104303050).
* Very-long-chain (3R)-3-hydroxyacyl-CoA => Very-long-chain trans-2,3-dehydroacyl-CoA. Very-long-chain (3R)-3-hydroxyacyl-CoA <=> Very-long-chain trans-2,3-dehydroacyl-CoA + H2O (R10827, EC 4.2.1.134). Catalysed by very-long-chain (3R)-3-hydroxyacyl-CoA dehydratase: HACD1 (104303257), HACD3 (104303327), HACD4 (104305722), HACD2 (104309834).
* Very-long-chain trans-2,3-dehydroacyl-CoA => Long-chain acyl-CoA. Very-long-chain acyl-CoA + NADP+ <=> Very-long-chain trans-2,3-dehydroacyl-CoA + NADPH + H+ (R10828, EC 1.3.1.93). Catalysed by very-long-chain enoyl-CoA reductase: TECR (104308682).
* Long-chain acyl-CoA => Long-chain fatty acid. Long-chain acyl-CoA + H2O <=> Long-chain fatty acid + CoA (R09450, EC 3.1.2.2). Catalysed by acyl-coenzyme A thioesterase 1/2/4: 104298858, 104300331, 104300358; acyl-coenzyme A thioesterase THEM4: THEM4 (104296796); acyl-coenzyme A thioesterase 7: ACOT7; acyl-coenzyme A thioesterase MBLAC2: MBLAC2 (104299940).

Name of this pathway: Fatty acid elongation - Dryobates pubescens (Downy woodpecker)
KEGG pathway dpub00062
Class: Metabolism > Lipid metabolism

Modules complete in this genome:
* Fatty acid elongation in endoplasmic reticulum (M00415)
* Fatty acid elongation in mitochondria (M00085)
